Organism: Bipolaris maydis ATCC 48331. Proteins placed by automatic annotation (unreviewed entries).

Other members. Genes: COCC4DRAFT_171172 (N4XH27)

Pathway: iron-sulfur cluster biosynthesis (cofactor biosynthesis) in Bipolaris maydis ATCC 48331.
